# Vesicle trafficking > Golgi-ER retrograde trafficking > vesicle tethering > COG tethering complex > component COG8

Organism: Arabidopsis thaliana
Source: MapMan bin assignment (PLAZA 5.0)

Genes assigned to this bin (1):
- AT5G11980 (conserved oligomeric Golgi complex component-related / COG complex component-like protein)

Identifier: 22.2.3.1.8
Parent bin: Vesicle trafficking > Golgi-ER retrograde trafficking > vesicle tethering > COG tethering complex
